Organism: Capsella rubella
Source: PlantRegMap
Method: promoter motif matches that lie in conserved elements or pass the FunTFBS conservation filter

Targets with a functional binding site (FunTFBS) (11):
Carubv10015420m.g, Carubv10025195m.g, Carubv10022779m.g, Carubv10004778m.g, Carubv10009944m.g, Carubv10019547m.g, Carubv10022602m.g, Carubv10009481m.g, Carubv10000842m.g, Carubv10011837m.g, Carubv10009542m.g

Targets with a motif in a conserved element (57):
Carubv10021286m.g, Carubv10024850m.g, Carubv10015398m.g, Carubv10009764m.g, Carubv10016894m.g, Carubv10001630m.g, Carubv10016806m.g, Carubv10021295m.g, Carubv10006154m.g, Carubv10012624m.g, Carubv10004955m.g, Carubv10015088m.g, Carubv10013274m.g, Carubv10018336m.g, Carubv10012990m.g, Carubv10002290m.g, Carubv10013173m.g, Carubv10023653m.g, Carubv10003230m.g, Carubv10009660m.g, Carubv10015978m.g, Carubv10019666m.g, Carubv10012415m.g, Carubv10022203m.g, Carubv10001515m.g,
Carubv10024803m.g, Carubv10013093m.g, Carubv10015519m.g, Carubv10018310m.g, Carubv10007056m.g, Carubv10005387m.g, Carubv10000524m.g, Carubv10028108m.g, Carubv10016924m.g, Carubv10008326m.g, Carubv10015920m.g, Carubv10023086m.g, Carubv10018483m.g, Carubv10024757m.g, Carubv10014936m.g, Carubv10014295m.g, Carubv10004261m.g, Carubv10026984m.g, Carubv10005072m.g, Carubv10021083m.g, Carubv10021349m.g, Carubv10011106m.g, Carubv10002409m.g, Carubv10022457m.g, Carubv10023367m.g,
Carubv10025310m.g, Carubv10017110m.g, Carubv10019190m.g, Carubv10013574m.g, Carubv10008688m.g, Carubv10010252m.g, Carubv10018614m.g

Regulon: Carubv10023682m.g targets
